IMP biosynthesis via salvage pathway in Brevibacterium casei S18

Class: Purine metabolism. Proteins placed by automatic annotation (unreviewed entries).

Sub-pathway: IMP from hypoxanthine
Step 1 of 1: hypoxanthine phosphoribosyltransferase (EC 2.4.2.8). Genes: C272_15452 (K9AUY7)
  GMP + diphosphate = guanine + 5-phospho-alpha-D-ribose 1-diphosphate [RHEA:25424]
  IMP + diphosphate = hypoxanthine + 5-phospho-alpha-D-ribose 1-diphosphate [RHEA:17973]
